Organism: Bordetella genomosp. 8. Proteins placed by automatic annotation (unreviewed entries).

Other members. Genes: lspA (CAL12_17295, A0A1W6YMS6)

Pathway: lipoprotein biosynthesis (signal peptide cleavage) (protein modification) in Bordetella genomosp. 8.
